Peptidoglycan biosynthesis in Tessaracoccus flavescens

Class: Cell wall biogenesis. Proteins placed by automatic annotation (unreviewed entries).

Member: D-alanine--D-alanine ligase (EC 6.3.2.4). Genes: ddl (BW733_07830, A0A1Q2CXA5), ddl (BW733_15220, A0A1Q2D114)
  2 D-alanine + ATP = D-alanyl-D-alanine + ADP + phosphate + H(+) [RHEA:11224]
Member: UDP-N-acetylmuramate dehydrogenase (EC 1.3.1.98). Genes: murB (BW733_03420, A0A1Q2CVA2)
  UDP-N-acetyl-alpha-D-muramate + NADP(+) = UDP-N-acetyl-3-O-(1-carboxyvinyl)-alpha-D-glucosamine + NADPH + H(+) [RHEA:12248]
Member: glutamate racemase (EC 5.1.1.3). Genes: murI (BW733_13665, A0A1Q2D032)
  L-glutamate = D-glutamate [RHEA:12813]
Member: UDP-N-acetylmuramoyl-L-alanine--D-glutamate ligase (EC 6.3.2.9). Genes: murD (BW733_02115, A0A1Q2CUM8)
  UDP-N-acetyl-alpha-D-muramoyl-L-alanine + D-glutamate + ATP = UDP-N-acetyl-alpha-D-muramoyl-L-alanyl-D-glutamate + ADP + phosphate + H(+) [RHEA:16429]
Member: UDP-N-acetylmuramate--L-alanine ligase (EC 6.3.2.8). Genes: murC (BW733_02100, A0A1Q2CUM1)
  UDP-N-acetyl-alpha-D-muramate + L-alanine + ATP = UDP-N-acetyl-alpha-D-muramoyl-L-alanine + ADP + phosphate + H(+) [RHEA:23372]
Member: UDP-N-acetylmuramoyl-L-alanyl-D-glutamate--2,6-diaminopimelate ligase (EC 6.3.2.13). Genes: murE (BW733_02130, A0A1Q2D249)
  UDP-N-acetyl-alpha-D-muramoyl-L-alanyl-D-glutamate + meso-2,6-diaminopimelate + ATP = UDP-N-acetyl-alpha-D-muramoyl-L-alanyl-gamma-D-glutamyl-meso-2,6-diaminopimelate + ADP + phosphate + H(+) [RHEA:23676]
Member: UDP-N-acetylmuramoyl-tripeptide--D-alanyl-D-alanine ligase (EC 6.3.2.10). Genes: murF (BW733_02125, A0A1Q2CUK6)
  D-alanyl-D-alanine + UDP-N-acetyl-alpha-D-muramoyl-L-alanyl-gamma-D-glutamyl-meso-2,6-diaminopimelate + ATP = UDP-N-acetyl-alpha-D-muramoyl-L-alanyl-gamma-D-glutamyl-meso-2,6-diaminopimeloyl-D-alanyl-D-alanine + ADP + phosphate + H(+) [RHEA:28374]
Member: phospho-N-acetylmuramoyl-pentapeptide-transferase (EC 2.7.8.13). Genes: mraY (BW733_02120, A0A1Q2CUM4)
  UDP-N-acetyl-alpha-D-muramoyl-L-alanyl-gamma-D-glutamyl-meso-2,6-diaminopimeloyl-D-alanyl-D-alanine + di-trans,octa-cis-undecaprenyl phosphate = di-trans,octa-cis-undecaprenyl diphospho-N-acetyl-alpha-D-muramoyl-L-alanyl-D-glutamyl-meso-2,6-diaminopimeloyl-D-alanyl-D-alanine + UMP [RHEA:28386]
Member: undecaprenyldiphospho-muramoylpentapeptide beta-N-acetylglucosaminyltransferase (EC 2.4.1.227). Genes: murG (BW733_02105, A0A1Q2CUL3)
  di-trans,octa-cis-undecaprenyl diphospho-N-acetyl-alpha-D-muramoyl-L-alanyl-D-glutamyl-meso-2,6-diaminopimeloyl-D-alanyl-D-alanine + UDP-N-acetyl-alpha-D-glucosamine = di-trans,octa-cis-undecaprenyl diphospho-[N-acetyl-alpha-D-glucosaminyl-(1->4)]-N-acetyl-alpha-D-muramoyl-L-alanyl-D-glutamyl-meso-2,6-diaminopimeloyl-D-alanyl-D-alanine + UDP + H(+) [RHEA:31227]
Other members. Genes: BW733_00720 (A0A1Q2D260)
